Organism: Acer truncatum
Source: MapMan bin assignment (PLAZA 5.0)

Genes assigned to this bin (1):
- Atru.chr13.1004

MapMan bin: Lipid metabolism > fatty acid biosynthesis > endoplasmic reticulum-localized fatty acid elongase (FAE) system > very long chain fatty acid elongation > catalytic protein (CER2)
Identifier: 5.1.6.2.1
Parent bin: Lipid metabolism > fatty acid biosynthesis > endoplasmic reticulum-localized fatty acid elongase (FAE) system > very long chain fatty acid elongation
